Riboflavin biosynthesis in Streptomyces prasinopilosus

Class: Cofactor biosynthesis. Proteins placed by automatic annotation (unreviewed entries).

Sub-pathway: 2-hydroxy-3-oxobutyl phosphate from D-ribulose 5-phosphate
Step 1 of 1: 3,4-dihydroxy-2-butanone-4-phosphate synthase (EC 4.1.99.12); GTP cyclohydrolase II (EC 3.5.4.25). Genes: ribBA (SAMN05216505_11743, A0A1G7A869)
  D-ribulose 5-phosphate = (2S)-2-hydroxy-3-oxobutyl phosphate + formate + H(+) [RHEA:18457]
  GTP + 4 H2O = 2,5-diamino-6-hydroxy-4-(5-phosphoribosylamino)-pyrimidine + formate + 2 phosphate + 3 H(+) [RHEA:23704]

Sub-pathway: 5-amino-6-(D-ribitylamino)uracil from GTP
Step 1 of 4: GTP cyclohydrolase II (EC 3.5.4.25). Genes: ribA (SAMN05216505_102590, A0A1G6MM50)
  GTP + 4 H2O = 2,5-diamino-6-hydroxy-4-(5-phosphoribosylamino)-pyrimidine + formate + 2 phosphate + 3 H(+) [RHEA:23704]
Step 2 of 4: diaminohydroxyphosphoribosylaminopyrimidine deaminase (EC 3.5.4.26); 5-amino-6-(5-phosphoribosylamino)uracil reductase (EC 1.1.1.193). Genes: SAMN05216505_11415 (A0A1G6Z1A4)
  2,5-diamino-6-hydroxy-4-(5-phosphoribosylamino)-pyrimidine + H2O + H(+) = 5-amino-6-(5-phospho-D-ribosylamino)uracil + NH4(+) [RHEA:21868]
  5-amino-6-(5-phospho-D-ribitylamino)uracil + NADP(+) = 5-amino-6-(5-phospho-D-ribosylamino)uracil + NADPH + H(+) [RHEA:17845]

Sub-pathway: riboflavin from 2-hydroxy-3-oxobutyl phosphate and 5-amino-6-(D-ribitylamino)uracil
Step 1 of 2: 6,7-dimethyl-8-ribityllumazine synthase (EC 2.5.1.78). Genes: ribH (SAMN05216505_11742, A0A1G7A5C4)
  (2S)-2-hydroxy-3-oxobutyl phosphate + 5-amino-6-(D-ribitylamino)uracil = 6,7-dimethyl-8-(1-D-ribityl)lumazine + phosphate + 2 H2O + H(+) [RHEA:26152]
